One subsystem of EMBL GEMs Ferrimonas futtsuensis DSM 18154, a genome-scale metabolic model of Ferrimonas futtsuensis DSM 18154: 10 reactions and 14 genes.
The model file names no subsystems; reactions are grouped by the subsystem or pathway that their identifiers have in BiGG, VMH, KEGG or MetaCyc, so a group may be only a fragment of its pathway.

reaction | equation | compartment | EC | gene rule | PMID
D-serine dehydrogenase | NADP+ + D-Serine ⇌ 2-Aminomalonate semialdehyde + H+ + NADPH | cytosol | - | WP_028110093.1 | -
L-serine dehydrogenase | NADP+ + L-Serine ⇌ 2-Aminomalonate semialdehyde + H+ + NADPH | cytosol | 1.1.1.276 | WP_028108614.1 or WP_028110093.1 | -
Glycerate kinase | ATP + (R)-Glycerate → D-Glycerate 2-phosphate + ADP + H+ | cytosol | 2.7.1.31 | WP_051215787.1 or WP_084644064.1 | -
Phosphoglycerate dehydrogenase | 3-Phospho-D-glycerate + NAD+ → 3-Phosphohydroxypyruvate + H+ + NADH | cytosol | 1.1.1.95 | WP_028109204.1 or WP_084644046.1 | -
Phosphoserine transaminase | 3-Phosphohydroxypyruvate + L-Glutamate → 2-Oxoglutarate + O-Phospho-L-serine | cytosol | 2.6.1.52 | WP_028108415.1 | -
Phosphoserine phosphatase (L-serine) | H2O + O-Phospho-L-serine → Phosphate + L-Serine | cytosol | 3.1.3.3 | WP_051216163.1 | -
Glycine hydroxymethyltransferase, reversible | L-Serine + 5,6,7,8-Tetrahydrofolate ⇌ Glycine + H2O + 5,10-Methylenetetrahydrofolate | cytosol | 2.1.2.1 | WP_028109884.1 | -
Glycine C-acetyltransferase | Acetyl-CoA + Glycine ⇌ L-2-Amino-3-oxobutanoate + CoA | cytosol | 2.3.1.37 | WP_028109364.1 | -
L-serine deaminase | L-Serine → Ammonium + Pyruvate | cytosol | 4.3.1.19 | WP_028107956.1 or WP_028108122.1 or WP_028110056.1 | -
L-threonine dehydrogenase | NAD+ + L-Threonine → L-2-Amino-3-oxobutanoate + H+ + NADH | cytosol | 1.1.1.103 | WP_028109365.1 | -

Subsystem: Glycine and Serine Metabolism